# Multi-process regulation > G-protein-dependent signalling > heterotrimeric G-protein complex > canonical component alpha (GPA)

Organism: Utricularia gibba
Source: MapMan bin assignment (PLAZA 5.0)

Genes assigned to this bin (1):
- unitig_37.g12114

Identifier: 27.9.2.1
Parent bin: Multi-process regulation > G-protein-dependent signalling > heterotrimeric G-protein complex
